AGORA2 Herbaspirillum huttiense NFYY 53159: Fructose and mannose metabolism
Organism: Herbaspirillum huttiense NFYY 53159
17 reactions and 6 genes.
Reactions are grouped by the subsystem they have in other AGORA2 strains.

- ATP + Erythritol => ADP + D-Erythritol 1-phosphate + H+ in the cytoplasm. Erythritol kinase, no gene assigned.
- D-Erythritol 1-phosphate + NADP+ <=> D-Erythrulose 1-phosphate + H+ + NADPH in the cytoplasm. D-erythritol 1-phosphate dehydrogenase, no gene assigned.
- D-Erythrulose 1-phosphate <=> L-Erythrulose 1-phosphate in the cytoplasm. D-erythrulose 1-phosphate 3-epimerase, no gene assigned.
- L-Erythrulose 1-phosphate <=> D-Erythrulose 4-phosphate in the cytoplasm. L-erythrulose 1-phosphate isomerase, no gene assigned.
- L-Erythrulose 1-phosphate <=> D-Erythrose 4-phosphate in the cytoplasm. D-erythrulose 4-phosphate isomerase, no gene assigned.
- D-Fructose 1-phosphate <=> Dihydroxyacetone phosphate + D-Glyceraldehyde in the cytoplasm. D-Fructose 1-Phosphate D-Glyceraldehyde-3-Phosphate-Lyase (EC 4.1.2.13), encoded by Herbaspirillum_huttiense_NFYY_53159__.RAST.CDS.766. Rhea 30854; KEGG R02568; MetaNetX MNXR99460.
- L-Fuculose 1-phosphate <=> Dihydroxyacetone phosphate + (S)-lactaldehyde in the cytoplasm. L-fuculose 1-phosphate aldolase (EC 4.1.2.17), no gene assigned. MetaNetX MNXR82812.
- L-fucose <=> L-fuculose in the cytoplasm. L-fucose isomerase (EC 5.3.1.25), no gene assigned. MetaNetX MNXR2192.
- ATP + L-fuculose => ADP + L-Fuculose 1-phosphate + H+ in the cytoplasm. L-fuculokinase (EC 2.7.1.51), no gene assigned. MetaNetX MNXR2193.
- ATP + D-Mannose => ADP + H+ + D-Mannose 6-phosphate in the cytoplasm. Hexokinase (D-Mannose:ATP) (EC 2.7.1.1, 2.7.1.7), no gene assigned. Rhea 11031; KEGG R01326; MetaNetX MNXR95795.
- D-Mannose 6-phosphate <=> D-Fructose 6-phosphate in the cytoplasm. Mannose-6-Phosphate Isomerase (EC 5.3.1.8), no gene assigned. KEGG R01819; MetaNetX MNXR101382.
- D-Mannitol 1-phosphate + NAD+ <=> D-Fructose 6-phosphate + H+ + NADH in the cytoplasm. mannitol-1-phosphate 5-dehydrogenase (EC 1.1.1.17), no gene assigned. MetaNetX MNXR83262.
- D-Mannose 1-phosphate <=> D-Mannose 6-phosphate in the cytoplasm. Phosphomannomutase (EC 5.4.2.8), encoded by Herbaspirillum_huttiense_NFYY_53159__.RAST.CDS.570. Rhea 11143; KEGG R01818; MetaNetX MNXR101729.
- GTP + H+ + D-Mannose 1-phosphate => GDP-alpha-D-mannose(2-) + Diphosphate in the cytoplasm. mannose-1-phosphate guanylyltransferase (EC 2.7.7.13), encoded by Herbaspirillum_huttiense_NFYY_53159__.RAST.CDS.4679 or Herbaspirillum_huttiense_NFYY_53159__.RAST.CDS.2125. Rhea 15232; KEGG R00885; MetaNetX MNXR101375.
- GDP + H+ + D-Mannose 1-phosphate => GDP-alpha-D-mannose(2-) + phosphate in the cytoplasm. Mannose-1-Phosphate Guanylyltransferase (GDP) (EC 2.7.7.22), encoded by Herbaspirillum_huttiense_NFYY_53159__.RAST.CDS.2126. Rhea 12908; KEGG R00883; MetaNetX MNXR101376.
- NAD+ + D-glucitol => D-Fructose + H+ + NADH in the cytoplasm. D-Sorbitol Dehydrogenase (D-Fructose Producing) (EC 1.1.1.14, 1.1.1.15), no gene assigned. KEGG R00875; MetaNetX MNXR104283.
- ATP + D-Fructose => ADP + D-Fructose 6-phosphate + H+ in the cytoplasm. Hexokinase (D-Fructose:ATP) (EC 2.7.1.1, 2.7.1.4), encoded by Herbaspirillum_huttiense_NFYY_53159__.RAST.CDS.512. KEGG R00867; MetaNetX MNXR100614.